# Citrate cycle (TCA cycle) - Fervidibacillus halotolerans
KEGG pathway fhl00020
Organism: Fervidibacillus halotolerans (Prokaryotes > Bacteria > Bacilli > Fervidibacillus)
The steps and any description are KEGG's general ones. This genome's genes are matched to them by orthology.
Only part of this genome's gene assignments is listed here.
Class: Metabolism > Carbohydrate metabolism

The citrate cycle (TCA cycle, Krebs cycle) is an important aerobic pathway for the final steps of the oxidation of carbohydrates and fatty acids. The cycle starts with acetyl-CoA, the activated form of acetate, derived from glycolysis and pyruvate oxidation for carbohydrates and from beta oxidation of fatty acids. The two-carbon acetyl group in acetyl-CoA is transferred to the four-carbon compound of oxaloacetate to form the six-carbon compound of citrate. In a series of reactions two carbons in citrate are oxidized to CO2 and the reaction pathway supplies NADH for use in the oxidative phosphorylation and other metabolic processes. The pathway also supplies important precursor metabolites including 2-oxoglutarate. At the end of the cycle the remaining four-carbon part is transformed back to oxaloacetate. According to the genome sequence data, many organisms seem to lack genes for the full cycle, but contain genes for specific segments.

## Citrate cycle, second carbon oxidation, 2-oxoglutarate => oxaloacetate (module M00011, complete in this genome)
1) 2-Oxoglutarate + Enzyme N6-(lipoyl)lysine => [Dihydrolipoyllysine-residue succinyltransferase] S-succinyldihydrolipoyllysine. Reaction R00621 then R03316 or R01700.
2) [Dihydrolipoyllysine-residue succinyltransferase] S-succinyldihydrolipoyllysine <=> Succinyl-CoA + Enzyme N6-(dihydrolipoyl)lysine. Succinyl-CoA + Enzyme N6-(dihydrolipoyl)lysine <=> CoA + [Dihydrolipoyllysine-residue succinyltransferase] S-succinyldihydrolipoyllysine (R02570, EC 2.3.1.61). Catalysed by 2-oxoglutarate dehydrogenase E2 component (dihydrolipoamide succinyltransferase): odhB (OE105_04045).
3) Enzyme N6-(dihydrolipoyl)lysine <=> Enzyme N6-(lipoyl)lysine. Enzyme N6-(dihydrolipoyl)lysine + NAD+ <=> Enzyme N6-(lipoyl)lysine + NADH + H+ (R07618, EC 1.8.1.4). Catalysed by dihydrolipoyl dehydrogenase: lpdA (OE105_03710), lpdA (OE105_07080).
Alternative to steps 1-2: 2-Oxoglutarate <=> Succinyl-CoA. 2 Reduced ferredoxin + Succinyl-CoA + CO2 + 2 H+ <=> 2 Oxidized ferredoxin + 2-Oxoglutarate + CoA (R01197, EC 1.2.7.11, 1.2.7.3). Catalysed by 2-oxoglutarate/2-oxoacid ferredoxin oxidoreductase subunit alpha: OE105_05295; 2-oxoglutarate/2-oxoacid ferredoxin oxidoreductase subunit beta: OE105_05290.
4) Succinyl-CoA <=> Succinate. ATP + Succinate + CoA <=> ADP + Orthophosphate + Succinyl-CoA (R00405, EC 6.2.1.5). Catalysed by succinyl-CoA synthetase alpha subunit: sucD (OE105_05800); succinyl-CoA synthetase beta subunit: sucC (OE105_05805).
5) Succinate <=> Fumarate. Quinone + Succinate <=> Hydroquinone + Fumarate (R02164, EC 1.3.5.1). Catalysed by succinate dehydrogenase flavoprotein subunit: sdhA (OE105_08265); succinate dehydrogenase iron-sulfur subunit: sdhB (OE105_08260).
6) Fumarate <=> (S)-Malate. (S)-Malate <=> Fumarate + H2O (R01082, EC 4.2.1.2). Catalysed by fumarate hydratase, class II: fumC (OE105_00075).
7) (S)-Malate <=> Oxaloacetate. (S)-Malate + NAD+ <=> Oxaloacetate + NADH + H+ (R00342, EC 1.1.1.37). Catalysed by malate dehydrogenase: mdh (OE105_08495).

## Citrate cycle, first carbon oxidation, oxaloacetate => 2-oxoglutarate (module M00010, complete in this genome)
1) Oxaloacetate + Acetyl-CoA <=> Citrate. Citrate + CoA <=> Acetyl-CoA + H2O + Oxaloacetate (R00351, EC 2.3.3.5). Catalysed by 2-methylcitrate synthase: citZ (OE105_08505).
2) Citrate <=> Isocitrate. Citrate <=> cis-Aconitate + H2O (R01325, EC 4.2.1.3). Catalysed by aconitate hydratase A / 2-methylisocitrate dehydratase: acnA (OE105_04975). Then: Isocitrate <=> cis-Aconitate + H2O (R01900, EC 4.2.1.3). Catalysed by aconitate hydratase A / 2-methylisocitrate dehydratase: acnA. Alternatively: Citrate <=> Isocitrate (R01324, EC 4.2.1.3). Catalysed by aconitate hydratase A / 2-methylisocitrate dehydratase: acnA.
3) Isocitrate => 2-Oxoglutarate. Isocitrate + NADP+ <=> Oxalosuccinate + NADPH + H+ (R01899, EC 1.1.1.42). Catalysed by isocitrate dehydrogenase: icd (OE105_08500). Then: Oxalosuccinate <=> 2-Oxoglutarate + CO2 (R00268, EC 1.1.1.42). Catalysed by isocitrate dehydrogenase: icd. Alternatively: Isocitrate + NADP+ <=> 2-Oxoglutarate + CO2 + NADPH + H+ (R00267, EC 1.1.1.42). Catalysed by isocitrate dehydrogenase: icd.

## Pyruvate oxidation, pyruvate => acetyl-CoA (module M00307, complete in this genome)
1) Pyruvate + Thiamin diphosphate => 2-(alpha-Hydroxyethyl)thiamine diphosphate. Pyruvate + Thiamin diphosphate <=> 2-(alpha-Hydroxyethyl)thiamine diphosphate + CO2 (R00014, EC 1.2.4.1). Catalysed by pyruvate dehydrogenase E1 component subunit alpha: pdhA (OE105_03695); pyruvate dehydrogenase E1 component subunit beta: OE105_03700.
2) 2-(alpha-Hydroxyethyl)thiamine diphosphate + Enzyme N6-(lipoyl)lysine <=> [Dihydrolipoyllysine-residue acetyltransferase] S-acetyldihydrolipoyllysine + Thiamin diphosphate (R03270, EC 1.2.4.1). Catalysed by pyruvate dehydrogenase E1 component subunit alpha: pdhA; pyruvate dehydrogenase E1 component subunit beta: OE105_03700.
3) [Dihydrolipoyllysine-residue acetyltransferase] S-acetyldihydrolipoyllysine <=> Acetyl-CoA + Enzyme N6-(dihydrolipoyl)lysine. Acetyl-CoA + Enzyme N6-(dihydrolipoyl)lysine <=> CoA + [Dihydrolipoyllysine-residue acetyltransferase] S-acetyldihydrolipoyllysine (R02569, EC 2.3.1.12). Catalysed by pyruvate dehydrogenase E2 component (dihydrolipoyllysine-residue acetyltransferase): OE105_03705.
Alternative to steps 1-3: Pyruvate => Acetyl-CoA. Pyruvate + CoA + NAD+ <=> Acetyl-CoA + CO2 + NADH + H+ (R00209, EC 1.2.1.104). Catalysed by pyruvate dehydrogenase E1 component subunit alpha: pdhA; pyruvate dehydrogenase E1 component subunit beta: OE105_03700; dihydrolipoyl dehydrogenase: lpdA; pyruvate dehydrogenase E2 component (dihydrolipoyllysine-residue acetyltransferase): OE105_03705. Alternatively: 2 Reduced ferredoxin + Acetyl-CoA + CO2 + 2 H+ <=> 2 Oxidized ferredoxin + Pyruvate + CoA (R01196, EC 1.2.7.11). Catalysed by 2-oxoglutarate/2-oxoacid ferredoxin oxidoreductase subunit alpha: OE105_05295; 2-oxoglutarate/2-oxoacid ferredoxin oxidoreductase subunit beta: OE105_05290.
4) Enzyme N6-(dihydrolipoyl)lysine <=> Enzyme N6-(lipoyl)lysine. Reaction R07618 (lpdA), as in step 3 of module M00011.

## Further reactions
Oxaloacetate => Phosphoenolpyruvate. ATP + Oxaloacetate <=> ADP + Phosphoenolpyruvate + CO2 (R00341, EC 4.1.1.49). Catalysed by phosphoenolpyruvate carboxykinase (ATP): pckA (OE105_09130).
Pyruvate => Oxaloacetate. ATP + Pyruvate + HCO3- <=> ADP + Orthophosphate + Oxaloacetate (R00344, EC 6.4.1.1). Catalysed by pyruvate carboxylase: pyc (OE105_03785).

## Modules complete in this genome
Citrate cycle, first carbon oxidation, oxaloacetate => 2-oxoglutarate (M00010)
Citrate cycle, second carbon oxidation, 2-oxoglutarate => oxaloacetate (M00011)
Gluconeogenesis, oxaloacetate => fructose-6P (M00003)
Pyruvate oxidation, pyruvate => acetyl-CoA (M00307)
